A KEGG organism pathway
Organism: Vibrio ruber (Prokaryotes > Bacteria > other Gammaproteobacteria > Vibrio)
Projected from a reference pathway through KEGG orthologs, so not all of it need apply to this organism.

Reaction sequence 1 (genes listed for only part of it)
1. Palmitoyl-CoA => trans-Hexadec-2-enoyl-CoA. Palmitoyl-CoA + FAD <=> trans-Hexadec-2-enoyl-CoA + FADH2 (R01279, EC 1.3.99.-). Catalysed by acyl-CoA dehydrogenase: fadE (RND59_10325).
2. trans-Hexadec-2-enoyl-CoA <=> (S)-3-Hydroxyhexadecanoyl-CoA. (S)-3-Hydroxyhexadecanoyl-CoA <=> trans-Hexadec-2-enoyl-CoA + H2O (R04738, EC 4.2.1.17). Catalysed by 3-hydroxyacyl-CoA dehydrogenase / enoyl-CoA hydratase / 3-hydroxybutyryl-CoA epimerase: fadJ (RND59_00970); 3-hydroxyacyl-CoA dehydrogenase / enoyl-CoA hydratase / 3-hydroxybutyryl-CoA epimerase / enoyl-CoA isomerase: fadB (RND59_06285).
3. (S)-3-Hydroxyhexadecanoyl-CoA <=> 3-Oxopalmitoyl-CoA. (S)-3-Hydroxyhexadecanoyl-CoA + NAD+ <=> 3-Oxopalmitoyl-CoA + NADH + H+ (R04737, EC 1.1.1.35). Catalysed by 3-hydroxyacyl-CoA dehydrogenase / enoyl-CoA hydratase / 3-hydroxybutyryl-CoA epimerase: fadJ; 3-hydroxyacyl-CoA dehydrogenase / enoyl-CoA hydratase / 3-hydroxybutyryl-CoA epimerase / enoyl-CoA isomerase: fadB.
4. 3-Oxopalmitoyl-CoA <=> Tetradecanoyl-CoA + Acetyl-CoA. Tetradecanoyl-CoA + Acetyl-CoA <=> CoA + 3-Oxopalmitoyl-CoA (R03991, EC 2.3.1.16). Catalysed by acetyl-CoA acyltransferase: fadI (RND59_00975), fadA (RND59_06280).
5. Tetradecanoyl-CoA => trans-Tetradec-2-enoyl-CoA. Tetradecanoyl-CoA + FAD <=> trans-Tetradec-2-enoyl-CoA + FADH2 (R03990, EC 1.3.99.-). Catalysed by acyl-CoA dehydrogenase: fadE.
6. trans-Tetradec-2-enoyl-CoA <=> (S)-3-Hydroxytetradecanoyl-CoA. (S)-3-Hydroxytetradecanoyl-CoA <=> trans-Tetradec-2-enoyl-CoA + H2O (R04740, EC 4.2.1.17). Catalysed by 3-hydroxyacyl-CoA dehydrogenase / enoyl-CoA hydratase / 3-hydroxybutyryl-CoA epimerase: fadJ; 3-hydroxyacyl-CoA dehydrogenase / enoyl-CoA hydratase / 3-hydroxybutyryl-CoA epimerase / enoyl-CoA isomerase: fadB.
7. (S)-3-Hydroxytetradecanoyl-CoA <=> 3-Oxotetradecanoyl-CoA. (S)-3-Hydroxytetradecanoyl-CoA + NAD+ <=> 3-Oxotetradecanoyl-CoA + NADH (R04739, EC 1.1.1.35). Catalysed by 3-hydroxyacyl-CoA dehydrogenase / enoyl-CoA hydratase / 3-hydroxybutyryl-CoA epimerase: fadJ; 3-hydroxyacyl-CoA dehydrogenase / enoyl-CoA hydratase / 3-hydroxybutyryl-CoA epimerase / enoyl-CoA isomerase: fadB.
8. 3-Oxotetradecanoyl-CoA <=> Lauroyl-CoA + Acetyl-CoA. Lauroyl-CoA + Acetyl-CoA <=> CoA + 3-Oxotetradecanoyl-CoA (R03858, EC 2.3.1.16). Catalysed by acetyl-CoA acyltransferase: fadI, fadA.
9. Lauroyl-CoA => 2-trans-Dodecenoyl-CoA. Lauroyl-CoA + FAD <=> 2-trans-Dodecenoyl-CoA + FADH2 (R03857, EC 1.3.99.-). Catalysed by acyl-CoA dehydrogenase: fadE.
10. 2-trans-Dodecenoyl-CoA <=> (S)-3-Hydroxydodecanoyl-CoA. (S)-3-Hydroxydodecanoyl-CoA <=> 2-trans-Dodecenoyl-CoA + H2O (R04170, EC 4.2.1.17). Catalysed by 3-hydroxyacyl-CoA dehydrogenase / enoyl-CoA hydratase / 3-hydroxybutyryl-CoA epimerase: fadJ; 3-hydroxyacyl-CoA dehydrogenase / enoyl-CoA hydratase / 3-hydroxybutyryl-CoA epimerase / enoyl-CoA isomerase: fadB.
11. (S)-3-Hydroxydodecanoyl-CoA <=> 3-Oxododecanoyl-CoA. (S)-3-Hydroxydodecanoyl-CoA + NAD+ <=> 3-Oxododecanoyl-CoA + NADH + H+ (R04741, EC 1.1.1.35). Catalysed by 3-hydroxyacyl-CoA dehydrogenase / enoyl-CoA hydratase / 3-hydroxybutyryl-CoA epimerase: fadJ; 3-hydroxyacyl-CoA dehydrogenase / enoyl-CoA hydratase / 3-hydroxybutyryl-CoA epimerase / enoyl-CoA isomerase: fadB.
12. 3-Oxododecanoyl-CoA <=> Decanoyl-CoA + Acetyl-CoA. Decanoyl-CoA + Acetyl-CoA <=> CoA + 3-Oxododecanoyl-CoA (R04742, EC 2.3.1.16). Catalysed by acetyl-CoA acyltransferase: fadI, fadA.
13. Decanoyl-CoA => trans-Dec-2-enoyl-CoA. Decanoyl-CoA + FAD <=> trans-Dec-2-enoyl-CoA + FADH2 (R04754, EC 1.3.99.-). Catalysed by acyl-CoA dehydrogenase: fadE.
14. trans-Dec-2-enoyl-CoA <=> (S)-Hydroxydecanoyl-CoA. (S)-Hydroxydecanoyl-CoA <=> trans-Dec-2-enoyl-CoA + H2O (R04744, EC 4.2.1.17). Catalysed by 3-hydroxyacyl-CoA dehydrogenase / enoyl-CoA hydratase / 3-hydroxybutyryl-CoA epimerase: fadJ; 3-hydroxyacyl-CoA dehydrogenase / enoyl-CoA hydratase / 3-hydroxybutyryl-CoA epimerase / enoyl-CoA isomerase: fadB.
15. (S)-Hydroxydecanoyl-CoA <=> 3-Oxodecanoyl-CoA. Reaction R04743. No gene is listed for this step.
16. 3-Oxodecanoyl-CoA <=> Octanoyl-CoA + Acetyl-CoA. Octanoyl-CoA + Acetyl-CoA <=> CoA + 3-Oxodecanoyl-CoA (R03778, EC 2.3.1.16). Catalysed by acetyl-CoA acyltransferase: fadI, fadA.
17. Octanoyl-CoA => trans-Oct-2-enoyl-CoA. Octanoyl-CoA + FAD <=> trans-Oct-2-enoyl-CoA + FADH2 (R03777, EC 1.3.99.-). Catalysed by acyl-CoA dehydrogenase: fadE.
18. trans-Oct-2-enoyl-CoA <=> (S)-3-Hydroxyoctanoyl-CoA. (S)-3-Hydroxyoctanoyl-CoA <=> trans-Oct-2-enoyl-CoA + H2O (R04746, EC 4.2.1.17). Catalysed by 3-hydroxyacyl-CoA dehydrogenase / enoyl-CoA hydratase / 3-hydroxybutyryl-CoA epimerase: fadJ; 3-hydroxyacyl-CoA dehydrogenase / enoyl-CoA hydratase / 3-hydroxybutyryl-CoA epimerase / enoyl-CoA isomerase: fadB.
19. (S)-3-Hydroxyoctanoyl-CoA <=> 3-Oxooctanoyl-CoA. (S)-3-Hydroxyoctanoyl-CoA + NAD+ <=> 3-Oxooctanoyl-CoA + NADH + H+ (R04745, EC 1.1.1.35). Catalysed by 3-hydroxyacyl-CoA dehydrogenase / enoyl-CoA hydratase / 3-hydroxybutyryl-CoA epimerase: fadJ; 3-hydroxyacyl-CoA dehydrogenase / enoyl-CoA hydratase / 3-hydroxybutyryl-CoA epimerase / enoyl-CoA isomerase: fadB.
20. 3-Oxooctanoyl-CoA <=> Hexanoyl-CoA + Acetyl-CoA. Hexanoyl-CoA + Acetyl-CoA <=> CoA + 3-Oxooctanoyl-CoA (R04747, EC 2.3.1.16). Catalysed by acetyl-CoA acyltransferase: fadI, fadA.
21. Hexanoyl-CoA => trans-Hex-2-enoyl-CoA. Hexanoyl-CoA + FAD <=> trans-Hex-2-enoyl-CoA + FADH2 (R04751, EC 1.3.99.-). Catalysed by acyl-CoA dehydrogenase: fadE.
22. trans-Hex-2-enoyl-CoA <=> (S)-Hydroxyhexanoyl-CoA. (S)-Hydroxyhexanoyl-CoA <=> trans-Hex-2-enoyl-CoA + H2O (R04749, EC 4.2.1.17). Catalysed by 3-hydroxyacyl-CoA dehydrogenase / enoyl-CoA hydratase / 3-hydroxybutyryl-CoA epimerase: fadJ; 3-hydroxyacyl-CoA dehydrogenase / enoyl-CoA hydratase / 3-hydroxybutyryl-CoA epimerase / enoyl-CoA isomerase: fadB.
23. (S)-Hydroxyhexanoyl-CoA <=> 3-Oxohexanoyl-CoA. (S)-Hydroxyhexanoyl-CoA + NAD+ <=> 3-Oxohexanoyl-CoA + NADH + H+ (R04748, EC 1.1.1.35). Catalysed by 3-hydroxyacyl-CoA dehydrogenase / enoyl-CoA hydratase / 3-hydroxybutyryl-CoA epimerase: fadJ; 3-hydroxyacyl-CoA dehydrogenase / enoyl-CoA hydratase / 3-hydroxybutyryl-CoA epimerase / enoyl-CoA isomerase: fadB.
24. 3-Oxohexanoyl-CoA <=> Butanoyl-CoA + Acetyl-CoA. Acetyl-CoA + Butanoyl-CoA <=> CoA + 3-Oxohexanoyl-CoA (R01177, EC 2.3.1.16, 2.3.1.9). Catalysed by acetyl-CoA C-acetyltransferase: RND59_18835, RND59_20535; acetyl-CoA acyltransferase: fadI, fadA.
25. Butanoyl-CoA => Crotonoyl-CoA. Butanoyl-CoA + FAD <=> FADH2 + Crotonoyl-CoA (R01175, EC 1.3.99.-). Catalysed by acyl-CoA dehydrogenase: fadE.
26. Crotonoyl-CoA <=> (S)-3-Hydroxybutanoyl-CoA. (S)-3-Hydroxybutanoyl-CoA <=> Crotonoyl-CoA + H2O (R03026, EC 4.2.1.17). Catalysed by 3-hydroxyacyl-CoA dehydrogenase / enoyl-CoA hydratase / 3-hydroxybutyryl-CoA epimerase: fadJ; 3-hydroxyacyl-CoA dehydrogenase / enoyl-CoA hydratase / 3-hydroxybutyryl-CoA epimerase / enoyl-CoA isomerase: fadB.
27. (S)-3-Hydroxybutanoyl-CoA <=> Acetoacetyl-CoA. (S)-3-Hydroxybutanoyl-CoA + NAD+ <=> Acetoacetyl-CoA + NADH + H+ (R01975, EC 1.1.1.35). Catalysed by 3-hydroxyacyl-CoA dehydrogenase / enoyl-CoA hydratase / 3-hydroxybutyryl-CoA epimerase: fadJ; 3-hydroxyacyl-CoA dehydrogenase / enoyl-CoA hydratase / 3-hydroxybutyryl-CoA epimerase / enoyl-CoA isomerase: fadB.
28. Acetoacetyl-CoA <=> Acetyl-CoA. 2 Acetyl-CoA <=> CoA + Acetoacetyl-CoA (R00238, EC 2.3.1.16, 2.3.1.9). Catalysed by acetyl-CoA C-acetyltransferase: RND59_18835, RND59_20535; acetyl-CoA acyltransferase: fadI, fadA.

Further reactions
* Hexadecanoic acid <=> Palmitoyl-CoA. ATP + Hexadecanoic acid + CoA <=> AMP + Palmitoyl-CoA + Diphosphate (R01280, EC 6.2.1.3). Catalysed by long-chain-fatty-acid---CoA ligase: fadD (RND59_00010).
* (S)-3-Hydroxybutanoyl-CoA <=> (R)-3-Hydroxybutanoyl-CoA (R03276, EC 5.1.2.3). Catalysed by 3-hydroxyacyl-CoA dehydrogenase / enoyl-CoA hydratase / 3-hydroxybutyryl-CoA epimerase: fadJ; 3-hydroxyacyl-CoA dehydrogenase / enoyl-CoA hydratase / 3-hydroxybutyryl-CoA epimerase / enoyl-CoA isomerase: fadB.
* Acyl-carrier protein + Long-chain fatty acid <=> Long-chain acyl-[acyl-carrier protein]. ATP + Long-chain fatty acid + Acyl-carrier protein <=> AMP + Diphosphate + Long-chain acyl-[acyl-carrier protein] (R01406, EC 6.2.1.20). Catalysed by acyl-[acyl-carrier-protein]-phospholipid O-acyltransferase / long-chain-fatty-acid--[acyl-carrier-protein] ligase: RND59_18210.
* cis,cis-3,6-Dodecadienoyl-CoA <=> trans,cis-Lauro-2,6-dienoyl-CoA (R04756, EC 5.3.3.8). Catalysed by 3-hydroxyacyl-CoA dehydrogenase / enoyl-CoA hydratase / 3-hydroxybutyryl-CoA epimerase / enoyl-CoA isomerase: fadB.
* Primary alcohol <=> Aldehyde. Primary alcohol + NAD+ <=> Aldehyde + NADH + H+ (R00623, EC 1.1.1.1). Catalysed by S-(hydroxymethyl)glutathione dehydrogenase / alcohol dehydrogenase: RND59_01680; acetaldehyde dehydrogenase / alcohol dehydrogenase: adhE (RND59_11565).
* Aldehyde <=> Fatty acid. Aldehyde + NAD+ + H2O <=> Fatty acid + NADH + H+ (R00631, EC 1.2.1.3). Catalysed by aldehyde dehydrogenase (NAD+): RND59_09550.

Name of this pathway: Fatty acid degradation - Vibrio ruber
KEGG pathway vru00071
Class: Metabolism > Lipid metabolism

Modules complete in this genome
* beta-Oxidation, acyl-CoA synthesis (M00086)
* beta-Oxidation (M00087)
